# Protein biosynthesis > aminoacyl-tRNA synthetase activities > phenylalanine-tRNA ligase

Organism: Vanilla planifolia
Source: MapMan bin assignment (PLAZA 5.0)

Genes assigned to this bin (1):
- HPP92_026254

Identifier: 17.2.15
Parent bin: Protein biosynthesis > aminoacyl-tRNA synthetase activities
